AMP biosynthesis via de novo pathway in Ascochyta rabiei

Class: Purine metabolism. Proteins placed by automatic annotation (unreviewed entries).

Sub-pathway: AMP from IMP
Step 1 of 2: adenylosuccinate synthase (EC 6.3.4.4). Genes: ST47_g3756 (A0A163H0Q0)
  IMP + L-aspartate + GTP = N(6)-(1,2-dicarboxyethyl)-AMP + GDP + phosphate + 2 H(+) [RHEA:15753]
Step 2 of 2: adenylosuccinate lyase (EC 4.3.2.2). Genes: ST47_g4509 (A0A163FFC4)
  (2S)-2-[5-amino-1-(5-phospho-beta-D-ribosyl)imidazole-4-carboxamido]succinate = 5-amino-1-(5-phospho-beta-D-ribosyl)imidazole-4-carboxamide + fumarate [RHEA:23920]
  N(6)-(1,2-dicarboxyethyl)-AMP = fumarate + AMP [RHEA:16853]
